# Phenylalanine metabolism - Pyrobaculum oguniense
KEGG pathway pog00360
Organism: Pyrobaculum oguniense (Prokaryotes > Archaea > Thermoproteota > Pyrobaculum)
The steps and any description are KEGG's general ones. This genome's genes are matched to them by orthology.
Class: Metabolism > Amino acid metabolism

## Reactions
* Phenylacetic acid => Phenylacetyl-CoA. ATP + Phenylacetic acid + CoA <=> AMP + Diphosphate + Phenylacetyl-CoA (R02539, EC 6.2.1.30). Catalysed by phenylacetate-CoA ligase: Pogu_1345.
* 2-(1,2-Epoxy-1,2-dihydrophenyl)acetyl-CoA <=> 2-Oxepin-2(3H)-ylideneacetyl-CoA (R09837, EC 5.3.3.18). Catalysed by 2-(1,2-epoxy-1,2-dihydrophenyl)acetyl-CoA isomerase: Pogu_1351, Pogu_2669.
* 3-Oxo-5,6-dehydrosuberyl-CoA => 5-Carboxy-2-pentenoyl-CoA. 3-Oxo-5,6-dehydrosuberyl-CoA + CoA <=> 5-Carboxy-2-pentenoyl-CoA + Acetyl-CoA (R09839, EC 2.3.1.223). Catalysed by 2-(1,2-epoxy-1,2-dihydrophenyl)acetyl-CoA isomerase: Pogu_1351, Pogu_2669.
* 5-Carboxy-2-pentenoyl-CoA => (3S)-3-Hydroxyadipyl-CoA. 5-Carboxy-2-pentenoyl-CoA + H2O <=> (3S)-3-Hydroxyadipyl-CoA (R06942, EC 4.2.1.17). Catalysed by enoyl-CoA hydratase: Pogu_1350.
* Phenylacetyl-CoA => Phenylacetic acid. Phenylacetyl-CoA + H2O <=> Phenylacetic acid + CoA (R09840, EC 3.1.2.-). Catalysed by acyl-CoA thioesterase: Pogu_1343.
* Phenylpyruvate <=> L-Phenylalanine. L-Phenylalanine + 2-Oxoglutarate <=> Phenylpyruvate + L-Glutamate (R00694, EC 2.6.1.1, 2.6.1.9). Catalysed by aspartate aminotransferase: Pogu_0084, Pogu_0222; histidinol-phosphate aminotransferase: Pogu_2325, Pogu_2365.
